AGORA2 Corynebacterium amycolatum SK46: Beta-alanine metabolism
Organism: Corynebacterium amycolatum SK46
5 reactions and 5 genes.

1. 3-Hydroxyisobutyryl-Coenzyme A Hydrolase (3HPCOAHYD), EC 3.1.2.4
   3-hydroxypropanoyl-CoA(4-) + Water => 3-hydroxypropionate + Coenzyme A + proton  (cytosol)
   Genes: g.2252.peg.571

2. Aminobutyraldehyde Dehydrogenase (ABUTD), EC 1.2.1.-, 1.2.1.19, 1.2.1.3
   4-Aminobutanal + Water + Nicotinamide adenine dinucleotide => 4-Aminobutanoate + 2 proton + Nicotinamide adenine dinucleotide - reduced  (cytosol)
   Genes: (g.2252.peg.207 or g.2252.peg.355) or g.2252.peg.1848

3. 4-Aminobutyraldehyde:nad[c]+ oxidoreductase (ABUTR), EC 1.2.1.3
   4-Aminobutanal + Water + Nicotinamide adenine dinucleotide phosphate <=> 4-Aminobutanoate + 2 proton + Nicotinamide adenine dinucleotide phosphate - reduced  (cytosol)
   Genes: g.2252.peg.355 or g.2252.peg.207

4. Aspartate 1-Decarboxylase (ASP1DC), EC 4.1.1.11, 4.1.1.15
   L-aspartate + proton => beta-alanine + Carbon dioxide  (cytosol)
   Genes: 553204.6.725.peg

5. Beta-Aminopropion Aldehyde:NAD+ Oxidoreductase (BAMPPALDOX)
   beta-Aminopropion aldehyde + Water + Nicotinamide adenine dinucleotide => beta-alanine + 2 proton + Nicotinamide adenine dinucleotide - reduced  (cytosol)
   Genes: g.2252.peg.207 or g.2252.peg.355

Genes: g.2252.peg.571, g.2252.peg.207, g.2252.peg.355, g.2252.peg.1848, 553204.6.725.peg